Organism: Sunxiuqinia elliptica. Proteins placed by automatic annotation (unreviewed entries).

Sub-pathway: L-serine from 3-phospho-D-glycerate
Step 1 of 3: phosphoglycerate dehydrogenase (EC 1.1.1.95); 2-oxoglutarate reductase (EC 1.1.1.399). Genes: SAMN05216283_10763 (A0A1I2J064)
  (2R)-3-phosphoglycerate + NAD(+) = 3-phosphooxypyruvate + NADH + H(+) [RHEA:12641]
  (R)-2-hydroxyglutarate + NAD(+) = 2-oxoglutarate + NADH + H(+) [RHEA:49612]
Step 2 of 3: phosphoserine transaminase (EC 2.6.1.52). Genes: serC (SAMN05216283_10585, A0A1I2I2B9)
  O-phospho-L-serine + 2-oxoglutarate = 3-phosphooxypyruvate + L-glutamate [RHEA:14329]
  4-(phosphooxy)-L-threonine + 2-oxoglutarate = (R)-3-hydroxy-2-oxo-4-phosphooxybutanoate + L-glutamate [RHEA:16573]

Pathway: L-serine biosynthesis (amino-acid biosynthesis) in Sunxiuqinia elliptica.
